Organism: Leeuwenhoekiella palythoae F5, genome GCF_020310025.1 (Bacteroidota); 6 of 16 orthologous groups of one pathway present.

- RpoA, DNA-directed RNA polymerase, alpha subunit/40 kD subunit (COG0202): LDL79_RS11480 (WP_072984068.1, 330 aa)
- RpoB, DNA-directed RNA polymerase, beta subunit/140 kD subunit (COG0085): LDL79_RS03145 (WP_072983807.1, 1270 aa)
- RpoC, DNA-directed RNA polymerase, beta' subunit/160 kD subunit (COG0086): LDL79_RS03140 (WP_072983809.1, 1433 aa)
- RpoD, DNA-directed RNA polymerase, sigma subunit (sigma70/sigma32) (COG0568): LDL79_RS12185 (WP_072984432.1, 287 aa), LDL79_RS16815 (WP_009780064.1, 288 aa)
- RpoE, DNA-directed RNA polymerase specialized sigma subunit, sigma24 family (COG1595): LDL79_RS00115 (WP_072982434.1, 173 aa), LDL79_RS00375 (WP_225598698.1, 176 aa), LDL79_RS00535 (WP_225598736.1, 169 aa), LDL79_RS00725 (WP_225598772.1, 185 aa), LDL79_RS01850 (WP_072984659.1, 194 aa), LDL79_RS04365 (WP_225599309.1, 185 aa), LDL79_RS04560 (WP_225599338.1, 264 aa), LDL79_RS04795 (WP_225599367.1, 189 aa), LDL79_RS06835 (WP_225599669.1, 182 aa), LDL79_RS08690 (WP_225597402.1, 192 aa), LDL79_RS09000 (WP_225597461.1, 262 aa), LDL79_RS11175 (WP_072984163.1, 183 aa), LDL79_RS11560 (WP_225597781.1, 174 aa), LDL79_RS12850 (WP_225597964.1, 262 aa), LDL79_RS13400 (WP_072980443.1, 163 aa), LDL79_RS15035 (WP_072979180.1, 164 aa)
- RpoN, DNA-directed RNA polymerase specialized sigma subunit, sigma54 homolog (COG1508): LDL79_RS05500 (WP_072983063.1, 484 aa)
Not found in this genome: RpoE (COG3343), RpoEps (COG5503), RpoF (COG1460), RpoZ (COG1758), FliA (COG1191), RPB5 (COG2012), RPB7 (COG1095), RPB9 (COG1594), RPB11 (COG1761), RPC10 (COG1996)

Pathway or system: RNA polymerase.
